Gut microbiome atlas model msp_1388: Thiamine metabolism
Organism: unclassified Coprococcus (metagenomic species pangenome msp_1388)
8 reactions.
The model file names no subsystems; reactions are grouped by the subsystem or pathway that their identifiers have in BiGG, VMH, KEGG or MetaCyc, so a group may be only a fragment of its pathway.

- ATP + Toxopyrimidine → ADP + 4-Amino-5-phosphomethyl-2-methylpyrimidine in the cytosol. ATP:4-amino-5-hydroxymethyl-2-methylpyrimidine 5-phosphotransferase (EC 2.7.1.49), no gene assigned.
- ATP + 4-Amino-5-phosphomethyl-2-methylpyrimidine ⇌ ADP + 4-Amino-2-methyl-5-diphosphomethylpyrimidine in the cytosol. ATP:4-amino-2-methyl-5-phosphomethylpyrimidine phosphotransferase (EC 2.7.4.7), no gene assigned.
- H+ + 4-Methyl-5--2-phosphoethyl-thiazole + 4-Amino-2-methyl-5-diphosphomethylpyrimidine ⇌ PPi + Thiamine phosphate in the cytosol. 2-Methyl-4-amino-5-hydroxymethylpyrimidine-diphosphate:4-methyl-5- (EC 2.5.1.3), no gene assigned.
- H2O + Thiamine phosphate → Phosphate + H+ + Thiamin in the cytosol. thiamin phosphatase, extracellular (EC 3.1.3.-, 3.1.3.2), no gene assigned.
- ATP + Thiamin → AMP + TPP in the cytosol. ATP:thiamin pyrophosphotransferase (EC 2.7.6.2), no gene assigned.
- H2O + TPP → Phosphate + H+ + Thiamine phosphate in the cytosol. Thiamin diphosphate phosphohydrolase (EC 3.6.1.15), no gene assigned.
- ATP + TPP ⇌ ADP + Thiamin triphosphate in the cytosol. ATP:thiamin pyrophosphotransferase (EC 2.7.4.15, 2.7.6.2), no gene assigned.
- ATP + 4-Methyl-5--2-hydroxyethyl-thiazole → ADP + 4-Methyl-5--2-phosphoethyl-thiazole in the cytosol. ATP:4-methyl-5-(2-hydroxyethyl)-thiazole 2-phosphotransferase (EC 2.7.1.50), no gene assigned.